Regulon: PEQU_16016 targets
Species: Phalaenopsis equestris
Database: PlantRegMap

Genes with the motif in their promoter (501):
PEQU_42250, PEQU_15122, PEQU_18900, PEQU_16409, PEQU_10127, PEQU_20947, PEQU_29040, PEQU_15474, PEQU_13980, PEQU_02467, PEQU_33971, PEQU_05740, PEQU_28614, PEQU_01925, PEQU_32660, PEQU_30146, PEQU_09359, PEQU_33572, PEQU_04306, PEQU_31403, PEQU_09022, PEQU_23374, PEQU_26151, PEQU_08257, PEQU_04165,
PEQU_06621, PEQU_30590, PEQU_04717, PEQU_02409, PEQU_18974, PEQU_39046, PEQU_32661, PEQU_13114, PEQU_13196, PEQU_11943, PEQU_19484, PEQU_28026, PEQU_02633, PEQU_29741, PEQU_16216, PEQU_30363, PEQU_33466, PEQU_32256, PEQU_36225, PEQU_41673, PEQU_08886, PEQU_02439, PEQU_14851, PEQU_21894, PEQU_41004,
PEQU_16235, PEQU_38815, PEQU_08678, PEQU_32333, PEQU_24564, PEQU_00291, PEQU_08610, PEQU_23806, PEQU_20063, PEQU_00308, PEQU_18331, PEQU_07142, PEQU_39332, PEQU_04511, PEQU_08170, PEQU_06028, PEQU_13984, PEQU_01887, PEQU_41618, PEQU_28516, PEQU_17368, PEQU_21931, PEQU_15935, PEQU_25849, PEQU_32110,
PEQU_03575, PEQU_38315, PEQU_15816, PEQU_21096, PEQU_11503, PEQU_02055, PEQU_01756, PEQU_23587, PEQU_37115, PEQU_17171, PEQU_09715, PEQU_07715, PEQU_17588, PEQU_04737, PEQU_25320, PEQU_39462, PEQU_08269, PEQU_00241, PEQU_29269, PEQU_09353, PEQU_36862, PEQU_09646, PEQU_11239, PEQU_09643, PEQU_18678,
PEQU_02996, PEQU_12153, PEQU_12012, PEQU_33029, PEQU_06716, PEQU_38805, PEQU_20883, PEQU_36820, PEQU_18901, PEQU_36764, PEQU_13527, PEQU_04776, PEQU_34318, PEQU_29656, PEQU_11154, PEQU_39134, PEQU_12018, PEQU_00835, PEQU_19867, PEQU_06265, PEQU_14555, PEQU_19142, PEQU_14124, PEQU_02328, PEQU_02680,
PEQU_22607, PEQU_39132, PEQU_11784, PEQU_21019, PEQU_23762, PEQU_14227, PEQU_34740, PEQU_06606, PEQU_32106, PEQU_27674, PEQU_34829, PEQU_00114, PEQU_16454, PEQU_29653, PEQU_04721, PEQU_26460, PEQU_17154, PEQU_34838, PEQU_13799, PEQU_17091, PEQU_08049, PEQU_21430, PEQU_37505, PEQU_09476, PEQU_15089,
PEQU_09294, PEQU_11623, PEQU_12705, PEQU_27040, PEQU_04448, PEQU_01453, PEQU_00511, PEQU_18264, PEQU_02103, PEQU_35307, PEQU_25052, PEQU_03822, PEQU_01265, PEQU_11278, PEQU_33995, PEQU_00541, PEQU_38424, PEQU_17216, PEQU_14302, PEQU_42098, PEQU_17668, PEQU_41721, PEQU_41981, PEQU_39049, PEQU_27341,
PEQU_04822, PEQU_31802, PEQU_12131, PEQU_02159, PEQU_09050, PEQU_07382, PEQU_22492, PEQU_32258, PEQU_22686, PEQU_07263, PEQU_02469, PEQU_07655, PEQU_16406, PEQU_07932, PEQU_11786, PEQU_17990, PEQU_24597, PEQU_13639, PEQU_19731, PEQU_25419, PEQU_21405, PEQU_05040, PEQU_09817, PEQU_16702, PEQU_36810,
PEQU_32626, PEQU_34342, PEQU_04897, PEQU_17537, PEQU_14785, PEQU_16491, PEQU_20537, PEQU_41524, PEQU_05054, PEQU_33858, PEQU_06671, PEQU_26376, PEQU_39229, PEQU_04959, PEQU_29641, PEQU_01277, PEQU_17799, PEQU_09669, PEQU_30218, PEQU_24190, PEQU_24575, PEQU_15057, PEQU_18831, PEQU_10399, PEQU_11596,
PEQU_14410, PEQU_27956, PEQU_12435, PEQU_35042, PEQU_19994, PEQU_14028, PEQU_06381, PEQU_30321, PEQU_15658, PEQU_10198, PEQU_14751, PEQU_39186, PEQU_06070, PEQU_37366, PEQU_17861, PEQU_24388, PEQU_06424, PEQU_23075, PEQU_23947, PEQU_21655, PEQU_00434, PEQU_24163, PEQU_20536, PEQU_20899, PEQU_41910,
PEQU_38199, PEQU_06685, PEQU_06538, PEQU_09287, PEQU_15711, PEQU_10973, PEQU_13998, PEQU_10162, PEQU_29610, PEQU_33828, PEQU_15685, PEQU_12742, PEQU_25323, PEQU_10200, PEQU_12523, PEQU_17144, PEQU_00716, PEQU_06769, PEQU_27966, PEQU_19397, PEQU_01124, PEQU_38965, PEQU_30529, PEQU_22428, PEQU_27295,
PEQU_30693, PEQU_01893, PEQU_35908, PEQU_20534, PEQU_19642, PEQU_33484, PEQU_26993, PEQU_00026, PEQU_09544, PEQU_37512, PEQU_15677, PEQU_03497, PEQU_03124, PEQU_16204, PEQU_07654, PEQU_31392, PEQU_06722, PEQU_05764, PEQU_04395, PEQU_06944, PEQU_07191, PEQU_06486, PEQU_37779, PEQU_07661, PEQU_27600,
PEQU_01289, PEQU_25546, PEQU_05725, PEQU_17145, PEQU_07673, PEQU_08948, PEQU_02787, PEQU_06125, PEQU_12280, PEQU_07730, PEQU_15059, PEQU_35388, PEQU_41130, PEQU_00221, PEQU_09213, PEQU_37446, PEQU_23958, PEQU_03234, PEQU_25752, PEQU_21547, PEQU_14403, PEQU_24990, PEQU_40066, PEQU_12845, PEQU_31375,
PEQU_39412, PEQU_02516, PEQU_02142, PEQU_10367, PEQU_24994, PEQU_13112, PEQU_27469, PEQU_12471, PEQU_38704, PEQU_11650, PEQU_04775, PEQU_06662, PEQU_00223, PEQU_33114, PEQU_06993, PEQU_07507, PEQU_07973, PEQU_22733, PEQU_17630, PEQU_35844, PEQU_15566, PEQU_01837, PEQU_03850, PEQU_12602, PEQU_07903,
PEQU_02729, PEQU_24191, PEQU_16344, PEQU_39443, PEQU_30148, PEQU_35699, PEQU_19261, PEQU_23697, PEQU_07508, PEQU_01384, PEQU_06745, PEQU_03393, PEQU_21529, PEQU_21968, PEQU_08226, PEQU_11211, PEQU_15714, PEQU_05069, PEQU_14382, PEQU_20125, PEQU_05066, PEQU_09935, PEQU_11681, PEQU_27738, PEQU_23015,
PEQU_24477, PEQU_31411, PEQU_13683, PEQU_39873, PEQU_16824, PEQU_03973, PEQU_13376, PEQU_12439, PEQU_01466, PEQU_41170, PEQU_09186, PEQU_03198, PEQU_01339, PEQU_16521, PEQU_03960, PEQU_21761, PEQU_08109, PEQU_06553, PEQU_12039, PEQU_37300, PEQU_12148, PEQU_20342, PEQU_20018, PEQU_00836, PEQU_37815,
PEQU_20724, PEQU_19067, PEQU_06133, PEQU_36962, PEQU_14425, PEQU_42052, PEQU_09019, PEQU_03876, PEQU_03611, PEQU_18889, PEQU_38284, PEQU_01941, PEQU_04540, PEQU_28087, PEQU_14063, PEQU_38320, PEQU_35861, PEQU_34378, PEQU_38651, PEQU_12030, PEQU_10310, PEQU_03027, PEQU_27925, PEQU_29742, PEQU_29321,
PEQU_17985, PEQU_15777, PEQU_23628, PEQU_22902, PEQU_06379, PEQU_16046, PEQU_19529, PEQU_00151, PEQU_14166, PEQU_37120, PEQU_10176, PEQU_41028, PEQU_01646, PEQU_37593, PEQU_34581, PEQU_19588, PEQU_00166, PEQU_41333, PEQU_18156, PEQU_18374, PEQU_18260, PEQU_18275, PEQU_16731, PEQU_04373, PEQU_25667,
PEQU_26737, PEQU_15189, PEQU_15099, PEQU_19426, PEQU_09945, PEQU_08947, PEQU_35700, PEQU_00224, PEQU_12995, PEQU_04690, PEQU_04554, PEQU_21229, PEQU_27245, PEQU_25433, PEQU_39349, PEQU_26847, PEQU_37140, PEQU_08778, PEQU_19169, PEQU_26467, PEQU_40968, PEQU_42021, PEQU_29431, PEQU_40983, PEQU_29844,
PEQU_07522, PEQU_38584, PEQU_25852, PEQU_24383, PEQU_37856, PEQU_37596, PEQU_18781, PEQU_40678, PEQU_37686, PEQU_04252, PEQU_01306, PEQU_04160, PEQU_06350, PEQU_33733, PEQU_12129, PEQU_29446, PEQU_35701, PEQU_00055, PEQU_16142, PEQU_17829, PEQU_17724, PEQU_12841, PEQU_24703, PEQU_41941, PEQU_25444,
PEQU_05704
